A KEGG organism pathway
Organism: Mya arenaria (softshell) (Eukaryotes > Animals > other Protostomes > Mollusks)
The steps and any description are KEGG's general ones. This genome's genes are matched to them by orthology.
Only part of this genome's gene assignments is listed here.

[Interactions and regulation (reference wiring, genes placed by orthology)]
* 128244698 [iscS] activates 128231750 [TST].
* 128231750 [TST] activates 128209208 [MOCS3].
* 128242108 [CTU1] activates 128243225 [CTU2].
* 128244698 [iscS] activates 128209208 [MOCS3].
* 128224457 [URM1] activates 128209208 [MOCS3].
* 128225858 [MOCS2B] binds 128209208 [MOCS3].

[Genes]
* 128231750: thiosulfate sulfurtransferase-like isoform X1 [K01011; EC 2.8.1.1, 2.8.1.2]
* 128225858: molybdopterin synthase catalytic subunit [K03635; EC 2.8.1.12]
* 128244698: cysteine desulfurase [K04487; EC 2.8.1.7]
* 128209208: adenylyltransferase and sulfurtransferase [K11996; EC 2.7.7.80, 2.8.1.11]
* 128224457: ubiquitin related modifier 1 [K12161]
* 128242108: cytoplasmic tRNA 2-thiolation protein 1 [K14168; EC 2.7.7.-]
* 128243225: cytoplasmic tRNA 2-thiolation protein 2 [K14169]

This pathway is Sulfur relay system - Mya arenaria (softshell).
KEGG pathway maea04122
Class: Genetic Information Processing > Folding, sorting and degradation
